L-methionine biosynthesis via de novo pathway in Sphingobium vermicomposti

Class: Amino-acid biosynthesis. Proteins placed by automatic annotation (unreviewed entries).

Sub-pathway: L-homocysteine from O-succinyl-L-homoserine
Step 1 of 1. Genes: metZ (FHS54_001904, A0A846M6Y9)
  O-succinyl-L-homoserine + hydrogen sulfide = L-homocysteine + succinate [RHEA:27826]

Sub-pathway: L-homoserine from L-aspartate
Step 1 of 3: aspartate kinase (EC 2.7.2.4). Genes: FHS54_002161 (A0A846M5I0)
  L-aspartate + ATP = 4-phospho-L-aspartate + ADP [RHEA:23776]
Step 2 of 3: aspartate-semialdehyde dehydrogenase (EC 1.2.1.11). Genes: asd (FHS54_001579, A0A846M515)
  L-aspartate 4-semialdehyde + phosphate + NADP(+) = 4-phospho-L-aspartate + NADPH + H(+) [RHEA:24284]

Sub-pathway: O-acetyl-L-homoserine from L-homoserine
Step 1 of 1: homoserine O-acetyltransferase (EC 2.3.1.31). Genes: metXA (FHS54_002684, A0A846MGV7)
  L-homoserine + acetyl-CoA = O-acetyl-L-homoserine + CoA [RHEA:13701]

Not placed at a step:
Other members. Genes: FHS54_002464 (A0A846MGN1)
